Biotin biosynthesis in Pseudomonas trivialis

Class: Cofactor biosynthesis. Proteins placed by automatic annotation (unreviewed entries).

Sub-pathway: 7,8-diaminononanoate from 8-amino-7-oxononanoate (SAM route)
Step 1 of 1: adenosylmethionine--8-amino-7-oxononanoate transaminase (EC 2.6.1.62). Genes: bioA (AA957_16415, A0A0H5AC67)
  (8S)-8-amino-7-oxononanoate + S-adenosyl-L-methionine = S-adenosyl-4-methylsulfanyl-2-oxobutanoate + (7R,8S)-7,8-diammoniononanoate [RHEA:16861]

Sub-pathway: biotin from 7,8-diaminononanoate
Step 1 of 2: dethiobiotin synthase (EC 6.3.3.3). Genes: bioD (AA957_16950, A0A0H5A9L3)
  (7R,8S)-7,8-diammoniononanoate + CO2 + ATP = (4R,5S)-dethiobiotin + ADP + phosphate + 3 H(+) [RHEA:15805]
Step 2 of 2: biotin synthase (EC 2.8.1.6). Genes: bioB (AA957_16930, A0A0H5ADL9)
  (4R,5S)-dethiobiotin + (sulfur carrier)-SH + 2 reduced [2Fe-2S]-[ferredoxin] + 2 S-adenosyl-L-methionine = (sulfur carrier)-H + biotin + 2 5'-deoxyadenosine + 2 L-methionine + 2 oxidized [2Fe-2S]-[ferredoxin] [RHEA:22060]

Not placed at a step:
Member: malonyl-[acyl-carrier protein] O-methyltransferase (EC 2.1.1.197). Genes: bioC (AA957_16945, A0A0H5ACG2)
  malonyl-[ACP] + S-adenosyl-L-methionine = malonyl-[ACP] methyl ester + S-adenosyl-L-homocysteine [RHEA:17105]
Member: 8-amino-7-oxononanoate synthase (EC 2.3.1.47). Genes: bioF (AA957_16935, A0A0H5A9R9)
  6-carboxyhexanoyl-[ACP] + L-alanine + H(+) = (8S)-8-amino-7-oxononanoate + holo-[ACP] + CO2 [RHEA:42288]
